One subsystem of EMBL GEMs Kitasatospora purpeofusca NRRL B 1817, a genome-scale metabolic model of Kitasatospora purpeofusca NRRL B 1817: 7 reactions and 1 gene.
The model file names no subsystems; reactions are grouped by the subsystem or pathway that their identifiers have in BiGG, VMH, KEGG or MetaCyc, so a group may be only a fragment of its pathway.

reaction | equation | compartment | EC | gene rule | PMID
FMN dependent monooxygenase  ethanesulfonate | O2 + Ethanesulfonate + Flavin mononucleotide reduced -> Acetaldehyde + FMN + H+ + H2O + Sulfite | cytosol | - | WP_030397261.1 | -
FmnRD dependent monooxygenase  methanesulfonate | Methanesulfonate + O2 + Flavin mononucleotide reduced -> Formaldehyde + FMN + H+ + H2O + Sulfite | cytosol | - | WP_030397261.1 | -
FMN dependent monooxygenase  butanesulfonate | O2 + Butanesulfonate + Flavin mononucleotide reduced -> Butanal + FMN + H+ + H2O + Sulfite | cytosol | - | WP_030397261.1 | -
FMN dependent monooxygenase  hexanesulfonate | O2 + Flavin mononucleotide reduced + Hexanesulfonate -> FMN + H+ + H2O + Sulfite + Hexanal | cytosol | - | WP_030397261.1 | -
FMN dependent monooxygenase  taurine | O2 + Taurine + Flavin mononucleotide reduced -> FMN + H+ + H2O + Sulfite + Aminoacetaldehyde | cytosol | - | WP_030397261.1 | -
FMN dependent monooxygenase  sulfoacetate | O2 + Flavin mononucleotide reduced + Sulfoacetate -> FMN + Glyoxylate + H+ + H2O + Sulfite | cytosol | - | WP_030397261.1 | -
FMN dependent monooxygenase  isethionate | O2 + Flavin mononucleotide reduced + Isethionate -> FMN + Glycolaldehyde + H+ + H2O + Sulfite | cytosol | - | WP_030397261.1 | -

Subsystem: Phosphate and sulfur